Organism: Algorimicrobium algoritergicola. Proteins placed by automatic annotation (unreviewed entries).

Sub-pathway: protein N(6)-(lipoyl)lysine from octanoyl-[acyl-carrier-protein]
Step 1 of 2: lipoyl(octanoyl) transferase (EC 2.3.1.181). Genes: lipB (ES675_15780, A0A5D0QPK0)
  octanoyl-[ACP] + L-lysyl-[protein] = N(6)-octanoyl-L-lysyl-[protein] + holo-[ACP] + H(+) [RHEA:17665]
Step 2 of 2: lipoyl synthase (EC 2.8.1.8). Genes: lipA (ES675_10300, A0A5D0QVN9)
  [[Fe-S] cluster scaffold protein carrying a second [4Fe-4S](2+) cluster] + N(6)-octanoyl-L-lysyl-[protein] + 2 oxidized [2Fe-2S]-[ferredoxin] + 2 S-adenosyl-L-methionine + 4 H(+) = [[Fe-S] cluster scaffold protein] + N(6)-[(R)-dihydrolipoyl]-L-lysyl-[protein] + 4 Fe(3+) + 2 hydrogen sulfide + 2 5'-deoxyadenosine + 2 L-methionine + 2 reduced [2Fe-2S]-[ferredoxin] [RHEA:16585]

Pathway: protein lipoylation via endogenous pathway (protein modification) in Algorimicrobium algoritergicola.
